Organism: Brassica napus
Source: MapMan bin assignment (PLAZA 5.0)

Genes assigned to this bin (4):
C09p49960, A10p16130, C03p14630, A03p12430

MapMan bin: RNA processing > RNA 3'-end processing > mRNA polyadenylation > Cleavage and Polyadenylation Specificity Factor (CPSF) complex > component Fip1
Identifier: 16.3.1.2.6
Parent bin: RNA processing > RNA 3'-end processing > mRNA polyadenylation > Cleavage and Polyadenylation Specificity Factor (CPSF) complex
